MapMan bin: Protein homeostasis > ubiquitin-proteasome system > ubiquitin-fold protein conjugation > ubiquitin conjugation (ubiquitylation) > ubiquitin-ligase E3 activities > RING-domain E3 ligase activities > E3 ubiquitin ligase (HRZ/BTS/BTSL)
Species: Marchantia polymorpha
Database: MapMan bin assignment (MapMan store resource 538)
Identifier: 19.2.2.1.4.3.13
Parent bin: Protein homeostasis > ubiquitin-proteasome system > ubiquitin-fold protein conjugation > ubiquitin conjugation (ubiquitylation) > ubiquitin-ligase E3 activities > RING-domain E3 ligase activities

Genes assigned to this bin (1):
- mapoly0021s0025
